A KEGG organism pathway
Organism: Australozyma saopauloensis (Eukaryotes > Fungi > Ascomycetes > Pichiomycetes)
Genes are placed on KEGG's reference pathway by orthology. The organism may not use every step.

[Genes]
- PUMCH_003649 (88174712): ribonuclease P/MRP protein subunit POP1 [K01164; EC 3.1.26.5]
- PUMCH_003983 (88175046): ribonuclease P/MRP protein subunit POP1 [K01164; EC 3.1.26.5]
- PUMCH_000001 (88171070): small subunit 18S ribosomal RNA [K01979]
- PUMCH_000003 (88171072): large subunit 28S/25S ribosomal RNA [K01982]
- PUMCH_000002 (88171071): 5.8S ribosomal RNA [K01986]
- CKA1 (88172699): casein kinase II subunit alpha [K03097; EC 2.7.11.1]
- CKA2 (88173637): casein kinase II subunit alpha [K03097; EC 2.7.11.1]
- CKB2 (88174764): casein kinase II subunit beta [K03115]
- CKB1 (88176111): casein kinase II subunit beta [K03115]
- PUMCH_002955 (88174019): translation initiation factor 6 [K03264]
- PUMCH_002196 (88173261): ribonuclease P/MRP protein subunit POP5 [K03537; EC 3.1.26.5]
- POP4 (88175325): ribonuclease P protein subunit POP4 [K03538; EC 3.1.26.5]
- RPP1 (88172200): ribonuclease P/MRP protein subunit RPP1 [K03539; EC 3.1.26.5]
- DCR1 (88174413): ribonuclease III [K03685; EC 3.1.26.3]
- NOG1 (88173271): nucleolar GTP-binding protein [K06943]
- PUMCH_004940 (88176000): RIO kinase 1 [K07178; EC 2.7.11.1]
- RIO2 (88176037): RIO kinase 2 [K07179; EC 2.7.11.1]
- NMD3 (88173310): 60S ribosomal export protein NMD3 [K07562]
- GSP1 (88174491): GTP-binding nuclear protein Ran [K07936]
- RCL1 (88173976): RNA 3'-terminal phosphate cyclase-like protein [K11108]
- GAR1 (88171185): H/ACA ribonucleoprotein complex subunit 1 [K11128]
- NHP2 (88173878): H/ACA ribonucleoprotein complex subunit 2 [K11129]
- NOP10 (88174060): H/ACA ribonucleoprotein complex subunit 3 [K11130]
- PUMCH_004385 (88175445): H/ACA ribonucleoprotein complex subunit 4 [K11131; EC 5.4.99.-]
- HBR3 (88175907): RNA-binding protein NOB1 [K11883]
- KEM1 (88171231): 5'-3' exoribonuclease 1 [K12618; EC 3.1.13.-]
- RAT1 (88175570): 5'-3' exoribonuclease 2 [K12619; EC 3.1.13.-]
- PUMCH_002088 (88173153): U4/U6 small nuclear ribonucleoprotein SNU13 [K12845]
- REX2 (88172417): oligoribonuclease [K13288; EC 3.1.-.-]
- MEX67 (88174864): nuclear RNA export factor [K14284]
- CRM1 (88172988): exportin-1 [K14290]
- PUMCH_002113 (88173178): N-acetyltransferase 10 [K14521; EC 2.3.1.-]
- POP3 (88175851): ribonuclease P/MRP protein subunit POP3 [K14522; EC 3.1.26.5]
- PUMCH_000847 (88171915): ribonuclease P/MRP protein subunit POP7 [K14526; EC 3.1.26.5]
- RMP1 (88175123): ribonuclease MRP protein subunit RMP1 [K14532]
- RIA1 (88175259): ribosome assembly protein 1 [K14536; EC 3.6.5.-]
- PUMCH_003471 (88174535): nuclear GTP-binding protein [K14538]
- PUMCH_004854 (88175914): large subunit GTPase 1 [K14539; EC 3.6.1.-]
- UTP22 (88173642): U3 small nucleolar RNA-associated protein 22 [K14544]
- PUMCH_004337 (88175398): ribosomal RNA-processing protein 7 [K14545]
- UTP5 (88172617): U3 small nucleolar RNA-associated protein 5 [K14546]
- UTP8 (88174407): U3 small nucleolar RNA-associated protein 8 [K14547]
- UTP4 (88174164): U3 small nucleolar RNA-associated protein 4 [K14548]
- UTP15 (88175612): U3 small nucleolar RNA-associated protein 15 [K14549]
- PUMCH_004209 (88175270): U3 small nucleolar RNA-associated protein 10 [K14550]
- NAN1 (88172156): NET1-associated nuclear protein 1 (U3 small nucleolar RNA-associated protein 17) [K14552]
- UTP18 (88171998): U3 small nucleolar RNA-associated protein 18 [K14553]
- UTP21 (88171960): U3 small nucleolar RNA-associated protein 21 [K14554]
- UTP13 (88171468): U3 small nucleolar RNA-associated protein 13 [K14555]
- DIP2 (88171940): U3 small nucleolar RNA-associated protein 12 [K14556]
- PUMCH_004918 (88175978): U3 small nucleolar RNA-associated protein 6 [K14557]
- PWP2 (88174919): periodic tryptophan protein 2 [K14558]
- MPP10 (88175160): U3 small nucleolar RNA-associated protein MPP10 [K14559]
- PUMCH_001925 (88172990): U3 small nucleolar ribonucleoprotein protein IMP3 [K14560]
- IMP4 (88174680): U3 small nucleolar ribonucleoprotein protein IMP4 [K14561]
- NOP1 (88174789): rRNA 2'-O-methyltransferase fibrillarin [K14563; EC 2.1.1.-]
- SIK1 (88172097): nucleolar protein 56 [K14564]
- NOP5 (88171433): nucleolar protein 58 [K14565]
- PUMCH_001105 (88172173): U3 small nucleolar RNA-associated protein 24 [K14566]
- PUMCH_001745 (88172810): U3 small nucleolar RNA-associated protein 14 [K14567]
- BMS1 (88172078): ribosome biogenesis protein BMS1 [K14569]
- PUMCH_004200 (88175261): RNA exonuclease [K14570; EC 3.1.-.-]
- REX3 (88175937): RNA exonuclease [K14570; EC 3.1.-.-]
- RIX7 (88171353): ribosome biogenesis ATPase [K14571]
- MDN1 (88175944): midasin [K14572]
- NOP4 (88174606): nucleolar protein 4 [K14573]
- PUMCH_003173 (88174237): ribosome maturation protein SDO1 [K14574]
- PUMCH_003213 (88174277): ATPase family gene 2 protein homolog A [K14575]
- HRR25 (88174268): casein kinase I homolog HRR25 [K14758; EC 2.7.11.1]
- HBR1 (88171115): adenylate kinase [K18532; EC 2.7.4.3]

Name of this pathway: Ribosome biogenesis in eukaryotes - Australozyma saopauloensis
KEGG pathway asau03008
Class: Genetic Information Processing > Translation
